Sulfur metabolism - Oncorhynchus masou masou (cherry salmon)
KEGG pathway omm00920
Organism: Oncorhynchus masou masou (cherry salmon) (Eukaryotes > Animals > Fishes > other Teleostei)
Genes are placed on KEGG's reference pathway by orthology. The organism may not use every step.
Class: Metabolism > Energy metabolism

Reactions
- Sulfate <=> Adenylyl sulfate. ATP + Sulfate <=> Diphosphate + Adenylyl sulfate (R00529, EC 2.7.7.4). Catalysed by 3'-phosphoadenosine 5'-phosphosulfate synthase: papss2b (135505139), papss1 (135507063), 135511028.
- Adenylyl sulfate => 3'-Phosphoadenylyl sulfate. ATP + Adenylyl sulfate <=> ADP + 3'-Phosphoadenylyl sulfate (R00509, EC 2.7.1.25). Catalysed by 3'-phosphoadenosine 5'-phosphosulfate synthase: papss2b, papss1, 135511028.
- 3'-Phosphoadenylyl sulfate => Adenylyl sulfate. 3'-Phosphoadenylyl sulfate + H2O <=> Adenylyl sulfate + Orthophosphate (R00508, EC 3.1.3.7). Catalysed by 3'(2'), 5'-bisphosphate nucleotidase: bpnt1 (135505788); Golgi-resident PAP phosphatase: bpnt2 (135515345).
- Sulfite => Sulfate. Sulfite + Oxygen + H2O <=> Sulfate + Hydrogen peroxide (R00533, EC 1.8.3.1). Catalysed by sulfite oxidase: suox (135541842).
- Hydrogen sulfide => S-Sulfanylglutathione. Hydrogen sulfide + Glutathione + Quinone <=> S-Sulfanylglutathione + Hydroquinone (R11929, EC 1.8.5.8). Catalysed by eukaryotic sulfide quinone oxidoreductase: 135508625, 135556721.
- S-Sulfanylglutathione => Sulfite. S-Sulfanylglutathione + Oxygen + H2O <=> Glutathione + Sulfite (R08678, EC 1.13.11.18). Catalysed by sulfur dioxygenase: 135520142, 135522353.
- Methanethiol => Hydrogen sulfide. Methanethiol + Oxygen + H2O <=> Hydrogen sulfide + Formaldehyde + Hydrogen peroxide (R01851, EC 1.8.3.4). Catalysed by methanethiol oxidase: selenbp1 (135520832).
- Thiosulfate => Sulfite. Thiosulfate + Cyanide ion <=> Sulfite + Thiocyanate (R01931, EC 2.8.1.1). Catalysed by thiosulfate/3-mercaptopyruvate sulfurtransferase: 135534762, 135555857, 135555858.
